One subsystem of EMBL GEMs Buttiauxella ferragutiae ATCC 51602, a genome-scale metabolic model of Buttiauxella ferragutiae ATCC 51602: 16 reactions and 23 genes.
The model file names no subsystems; reactions are grouped by the subsystem or pathway that their identifiers have in BiGG, VMH, KEGG or MetaCyc, so a group may be only a fragment of its pathway.

reaction | equation | compartment | EC | gene rule | PMID
Dihydroxy-acid dehydratase (2,3-dihydroxy-3-methylbutanoate) | (R)-2,3-Dihydroxy-3-methylbutanoate -> 3-Methyl-2-oxobutanoate + H2O | cytosol | 4.2.1.9 | WP_064541615.1 or WP_064543564.1 or WP_064548814.1 | -
2-isopropylmalate synthase | 3-Methyl-2-oxobutanoate + Acetyl-CoA + H2O -> 3-Carboxy-3-hydroxy-4-methylpentanoate + Coenzyme A + H+ | cytosol | 2.3.3.13 | WP_064539954.1 or WP_064543972.1 | -
2-isopropylmalate hydratase | 2-Isopropylmaleate + H2O <-> 3-Carboxy-3-hydroxy-4-methylpentanoate | cytosol | 4.2.1.33 | WP_064539959.1 and WP_064539962.1 | -
Valine transaminase | 2-Oxoglutarate + L-Valine <-> 3-Methyl-2-oxobutanoate + L-Glutamate | cytosol | 2.6.1.6 | WP_064541618.1 | -
Valine-pyruvate aminotransferase | 3-Methyl-2-oxobutanoate + L-Alanine -> Pyruvate + L-Valine | cytosol | 2.6.1.66 | WP_064542409.1 or WP_064544922.1 | -
2-aceto-2-hydroxybutanoate synthase | 2-Oxobutanoate + H+ + Pyruvate -> (S)-2-Aceto-2-hydroxybutanoate + CO2 | cytosol | 2.2.1.6 | (WP_064515142.1 and WP_064541621.1) or (WP_064539950.1 and WP_074388483.1) or (WP_064548899.1 and WP_064548901.1) | -
Ketol-acid reductoisomerase (2-Acetolactate) | (S)-2-Aceto-2-hydroxybutanoate + H+ + Nicotinamide adenine dinucleotide phosphate - reduced <-> (R)-2,3-Dihydroxy-3-methylpentanoate + Nicotinamide adenine dinucleotide phosphate | cytosol | 1.1.1.86 | WP_064541606.1 | -
Dihydroxy-acid dehydratase (2,3-dihydroxy-3-methylpentanoate) | (R)-2,3-Dihydroxy-3-methylpentanoate -> (S)-3-Methyl-2-oxopentanoate + H2O | cytosol | 4.2.1.9 | WP_064541615.1 or WP_064543564.1 | -
Isoleucine transaminase | 2-Oxoglutarate + L-Isoleucine <-> (S)-3-Methyl-2-oxopentanoate + L-Glutamate | cytosol | 2.6.1.42 | WP_064541618.1 | -
Leucine transaminase (irreversible) | 4-Methyl-2-oxopentanoate + L-Glutamate -> 2-Oxoglutarate + L-Leucine | cytosol | 2.6.1.67 | WP_064541208.1 or WP_064541618.1 | -
Acetolactate synthase | H+ + 2 Pyruvate -> (S)-2-Acetolactate + CO2 | cytosol | 2.2.1.6 | (WP_064515142.1 and WP_064541621.1) or (WP_064539950.1 and WP_074388483.1) or (WP_064548899.1 and WP_064548901.1) | -
Ketol-acid reductoisomerase (2,3-dihydroxy-3-methylbutanoate) | (R)-2,3-Dihydroxy-3-methylbutanoate + Nicotinamide adenine dinucleotide phosphate <-> (S)-2-Acetolactate + H+ + Nicotinamide adenine dinucleotide phosphate - reduced | cytosol | 1.1.1.86 | WP_064541606.1 | -
3-isopropylmalate dehydrogenase | 3-Carboxy-2-hydroxy-4-methylpentanoate + Nicotinamide adenine dinucleotide -> 3-Carboxy-4-methyl-2-oxopentanoate + H+ + Nicotinamide adenine dinucleotide - reduced | cytosol | 1.1.1.85 | WP_064539956.1 | -
2-Oxo-4-methyl-3-carboxypentanoate decarboxylation | 3-Carboxy-4-methyl-2-oxopentanoate + H+ -> 4-Methyl-2-oxopentanoate + CO2 | cytosol | 1.1.1.85 | WP_064539956.1 (can also be spontaneous) | -
3-isopropylmalate dehydratase | 3-Carboxy-2-hydroxy-4-methylpentanoate <-> 2-Isopropylmaleate + H2O | cytosol | 4.2.1.33 | WP_064539959.1 and WP_064539962.1 | -
L-threonine deaminase | L-Threonine -> 2-Oxobutanoate + Ammonium | cytosol | 4.3.1.19 | WP_064541612.1 or WP_064543602.1 or WP_064543842.1 or WP_064546096.1 | -

Subsystem: Valine, leucine, and isoleucine metabolism